One subsystem of EMBL GEMs Bartonella bacilliformis KC583 KC583 ATCC 35685, a genome-scale metabolic model of Bartonella bacilliformis KC583 KC583 ATCC 35685: 22 reactions and 20 genes.
The model file names no subsystems; reactions are grouped by the subsystem or pathway that their identifiers have in BiGG, VMH, KEGG or MetaCyc, so a group may be only a fragment of its pathway.

1. Adenylosuccinate synthase, EC 6.3.4.4
   L-Aspartate + GTP + IMP → N6-(1,2-Dicarboxyethyl)-AMP + GDP + 2 H+ + Phosphate  (cytosol)
   Genes: BARBAKC583_RS01380 [WP_005766179_1]

2. Adenylsuccinate lyase, EC 4.3.2.2
   N6-(1,2-Dicarboxyethyl)-AMP ⇌ AMP + Fumarate  (cytosol)
   Genes: purB [WP_005767256_1]

3. Adenylosuccinate lyase, EC 4.3.2.2
   (S)-2-[5-Amino-1-(5-phospho-D-ribosyl)imidazole-4-carboxamido]succinate ⇌ 5-Amino-1-(5-Phospho-D-ribosyl)imidazole-4-carboxamide + Fumarate  (cytosol)
   Genes: purB [WP_005767256_1]

4. Phosphoribosylaminoimidazolecarboxamide formyltransferase, EC 2.1.2.3
   10-Formyltetrahydrofolate + 5-Amino-1-(5-Phospho-D-ribosyl)imidazole-4-carboxamide ⇌ 5-Formamido-1-(5-phospho-D-ribosyl)imidazole-4-carboxamide + 5,6,7,8-Tetrahydrofolate  (cytosol)
   Genes: purH [WP_005765810_1]

5. IMP cyclohydrolase, EC 3.5.4.10
   H2O + IMP ⇌ 5-Formamido-1-(5-phospho-D-ribosyl)imidazole-4-carboxamide  (cytosol)
   Genes: purH [WP_005765810_1]

6. Phosphoribosylglycinamide formyltransferase, EC 2.1.2.2
   10-Formyltetrahydrofolate + N1-(5-Phospho-D-ribosyl)glycinamide ⇌ N2-Formyl-N1-(5-phospho-D-ribosyl)glycinamide + H+ + 5,6,7,8-Tetrahydrofolate  (cytosol)
   Genes: purN [WP_005767044_1]

7. Phosphoribosylformylglycinamidine synthase, EC 6.3.5.3
   ATP + N2-Formyl-N1-(5-phospho-D-ribosyl)glycinamide + L-Glutamine + H2O → ADP + 2-(Formamido)-N1-(5-phospho-D-ribosyl)acetamidine + L-Glutamate + H+ + Phosphate  (cytosol)
   Genes: purQ [WP_005767264_1] or purL [WP_005767266_1]

8. Phosphoribosylaminoimidazole synthase, EC 6.3.3.1
   ATP + 2-(Formamido)-N1-(5-phospho-D-ribosyl)acetamidine → ADP + 5-amino-1-(5-phospho-D-ribosyl)imidazole + 2 H+ + Phosphate  (cytosol)
   Genes: purM [WP_011807356_1]

9. Aspartate carbamoyltransferase, EC 2.1.3.2
   L-Aspartate + Carbamoyl phosphate → N-Carbamoyl-L-aspartate + H+ + Phosphate  (cytosol)
   Genes: BARBAKC583_RS04100 [WP_005767192_1]

10. Dihydroorotase, EC 3.5.2.3
   (S)-Dihydroorotate + H2O ⇌ N-Carbamoyl-L-aspartate + H+  (cytosol)
   Genes: BARBAKC583_RS02315 [WP_005766559_1] or BARBAKC583_RS04105 [WP_005767194_1]

11. CTP synthase (glutamine), EC 6.3.4.2
   ATP + L-Glutamine + H2O + UTP → ADP + CTP + L-Glutamate + 2 H+ + Phosphate  (cytosol)
   Genes: BARBAKC583_RS02550 [WP_005766653_1]

12. Dihydoorotic acid dehydrogenase (quinone8)
   (S)-Dihydroorotate + Ubiquinone-8 → Orotate + Ubiquinol-8  (cytosol)
   Genes: BARBAKC583_RS01415 [WP_005766192_1]

13. Orotate phosphoribosyltransferase, EC 2.4.2.10
   Orotidine 5'-phosphate + Diphosphate ⇌ Orotate + 5-Phospho-alpha-D-ribose 1-diphosphate  (cytosol)
   Genes: pyrE [WP_005766538_1]

14. Glutamine phosphoribosyldiphosphate amidotransferase, EC 2.4.2.14
   L-Glutamine + H2O + 5-Phospho-alpha-D-ribose 1-diphosphate → L-Glutamate + Diphosphate + 5-Phospho-beta-D-ribosylamine  (cytosol)
   Genes: purF [WP_005766571_1]

15. Phosphoribosylglycinamide synthase, EC 6.3.4.13
   ATP + Glycine + 5-Phospho-beta-D-ribosylamine ⇌ ADP + N1-(5-Phospho-D-ribosyl)glycinamide + H+ + Phosphate  (cytosol)
   Genes: purD [WP_005766396_1] or purM [WP_011807356_1]

16. Dihydroorotic acid (menaquinone-8)
   (S)-Dihydroorotate + Menaquinone 8 → Menaquinol 8 + Orotate  (cytosol)
   Genes: BARBAKC583_RS01415 [WP_005766192_1]

17. Dihydoorotic acid dehydrogenase  irreversible, EC 1.3.99.11
   (S)-Dihydroorotate + O2 → Hydrogen peroxide + Orotate  (cytosol)
   Genes: BARBAKC583_RS01415 [WP_005766192_1]

18. IMP dehydrogenase, EC 1.1.1.205
   H2O + IMP + NAD+ → H+ + NADH + Xanthosine 5'-phosphate  (cytosol)
   Genes: guaB [WP_005766280_1]

19. GMP synthase, EC 6.3.5.2
   ATP + Ammonium + Xanthosine 5'-phosphate → AMP + GMP + 2 H+ + Diphosphate  (cytosol)
   Genes: BARBAKC583_RS00330 [WP_005765794_1] or guaA [WP_005766286_1]

20. GMP synthase, EC 6.3.5.2
   ATP + L-Glutamine + H2O + Xanthosine 5'-phosphate → AMP + L-Glutamate + GMP + 2 H+ + Diphosphate  (cytosol)
   Genes: BARBAKC583_RS00330 [WP_005765794_1] or guaA [WP_005766286_1]

21. Orotidine-5'-phosphate decarboxylase, EC 4.1.1.23
   H+ + Orotidine 5'-phosphate → CO2 + UMP  (cytosol)
   Genes: pyrF [WP_005767601_1]

22. Phosphoribosylaminoimidazolesuccinocarboxamide synthase, EC 6.3.2.6
   5-amino-1-(5-phospho-D-ribosyl)imidazole-4-carboxylate + L-Aspartate + ATP → (S)-2-[5-Amino-1-(5-phospho-D-ribosyl)imidazole-4-carboxamido]succinate + ADP + H+ + Phosphate  (cytosol)
   Genes: purC [WP_005767260_1]

Subsystem: Purine and Pyrimidine Biosynthesis